Organism: Trifolium pratense
Source: MapMan bin assignment (PLAZA 5.0)

Genes assigned to this bin (1):
- TPR.G9599

MapMan bin: Cellular respiration > oxidative phosphorylation > NADH dehydrogenase complex > non-core modules > component NduFS5
Identifier: 2.4.1.4.4
Parent bin: Cellular respiration > oxidative phosphorylation > NADH dehydrogenase complex > non-core modules
